Vitamin B12 metabolism in Photobacterium phosphoreum
Subsystem of Photobacterium_phosphoreum_S20_bc16_testmultiplegenomes (TheMEMOLab/SalmonMicrobialGenomeAtlas_SMGA), a genome-scale metabolic model of Photobacterium phosphoreum. It holds 17 reactions and 12 genes.

1. Cobinamide adenyltransferase (CBIAT), EC 2.5.1.17
   ATP + Cobinamide + H+ <-> Adenosyl cobinamide + triphosphate(5-)  (cytosol)
   Genes: Photobacterium_phosphoreum_S20_bc16__testmultiplegenomes.RAST.CDS.1787 or Photobacterium_phosphoreum_S20_bc16__testmultiplegenomes.RAST.CDS.2767

2. Adenosyl cobinamide kinase (ADOCBIK), EC 2.7.1.156
   Adenosyl cobinamide + ATP -> Adenosyl cobinamide phosphate + ADP + H+  (cytosol)
   Genes: Photobacterium_phosphoreum_S20_bc16__testmultiplegenomes.RAST.CDS.691

3. Adenosyl cobinamide phosphate guanyltransferase (ACBIPGT), EC 2.7.7.62
   Adenosyl cobinamide phosphate + GTP + H+ -> Adenosine-GDP-cobinamide + Diphosphate  (cytosol)

4. Adenosylcobalamin 5-phosphate synthase (ADOCBLS), EC 2.7.8.26
   Adenosine-GDP-cobinamide + N1-(alpha-D-ribosyl)-5,6-dimethylbenzimidazole -> Adenosylcobalamin + GMP + H+  (cytosol)

5. cob(I)alamin adenosyltransferase (CBLAT), EC 2.5.1.17
   ATP + Cob(I)alamin + H+ <-> Adenosylcobalamin + triphosphate(5-)  (cytosol)
   Genes: Photobacterium_phosphoreum_S20_bc16__testmultiplegenomes.RAST.CDS.1787 or Photobacterium_phosphoreum_S20_bc16__testmultiplegenomes.RAST.CDS.2767

6. Adenosyl cobinamide kinase (GTP) (ADOCBIK2)
   Adenosyl cobinamide + GTP -> Adenosyl cobinamide phosphate + GDP + H+  (cytosol)
   Genes: Photobacterium_phosphoreum_S20_bc16__testmultiplegenomes.RAST.CDS.691

7. Oxygen Independent coproporphyrinogen-III oxidase (CPPPGO2), EC 1.3.98.3, 1.3.99.22
   2 S-Adenosyl-L-methionine + Coproporphyrinogen III -> 2 CO2 + 2 5-Deoxyadenosine + 2 L-methionine + Protoporphyrinogen IX  (cytosol)
   Genes: Photobacterium_phosphoreum_S20_bc16__testmultiplegenomes.RAST.CDS.1674

8. protoporphyrinogen oxidase (anaerobic) (PPPGO3), EC 1.3.3.4
   3 Fumarate + Protoporphyrinogen IX -> Protoporphyrin + 3 Succinate  (cytosol)
   Genes: Photobacterium_phosphoreum_S20_bc16__testmultiplegenomes.RAST.CDS.1814

9. cob(I)yrinic acid a,c-diamide adenosyltransferase (CYRDAAT), EC 2.5.1.17
   ATP + Cob(I)yrinate a,c diamide + H+ -> Adenosyl cobyrinate diamide + triphosphate(5-)  (cytosol)
   Genes: Photobacterium_phosphoreum_S20_bc16__testmultiplegenomes.RAST.CDS.1787 or Photobacterium_phosphoreum_S20_bc16__testmultiplegenomes.RAST.CDS.2767

10. adenosylcobyric acid synthase (glutamine-hydrolysing) (ADCYRS), EC 6.3.5.10
   Adenosyl cobyrinate diamide + 4 ATP + 4 L-glutamine + 4 H2O -> adenosyl-cobyric acid + 4 ADP + 4 L-glutamate + 4 H+ + 4 phosphate  (cytosol)
   Genes: Photobacterium_phosphoreum_S20_bc16__testmultiplegenomes.RAST.CDS.4234 or Photobacterium_phosphoreum_S20_bc16__testmultiplegenomes.RAST.CDS.4235

11. adenosylcobinamide-phosphate synthase (ADCPS1), EC 6.3.1.10
   adenosyl-cobyric acid + 1-Aminopropan-2-ol + ATP -> Adenosyl cobinamide + ADP + H+ + phosphate  (cytosol)
   Genes: Photobacterium_phosphoreum_S20_bc16__testmultiplegenomes.RAST.CDS.1367

12. adenosylcobinamide-phosphate synthase (ADCPS2), EC 6.3.1.10
   adenosyl-cobyric acid + D-1-Aminopropan-2-ol O-phosphate + ATP -> Adenosyl cobinamide phosphate + ADP + H+ + phosphate  (cytosol)
   Genes: Photobacterium_phosphoreum_S20_bc16__testmultiplegenomes.RAST.CDS.1367

13. alpha-ribazole 5-phosphate phosphatase (RZ5PP), EC 3.1.3.73
   N1-(5-Phospho-alpha-D-ribosyl)-5,6-dimethylbenzimidazole + H2O -> phosphate + N1-(alpha-D-ribosyl)-5,6-dimethylbenzimidazole  (cytosol)

14. S adenosyl L methionine uroporphyrinogen III C methyltransferase (UPP3MT3)
   S-Adenosyl-L-methionine + Uroporphyrinogen III <-> S-Adenosyl-L-homocysteine + H+ + Precorrin 1  (cytosol)
   Genes: Photobacterium_phosphoreum_S20_bc16__testmultiplegenomes.RAST.CDS.3003 or Photobacterium_phosphoreum_S20_bc16__testmultiplegenomes.RAST.CDS.1513 or Photobacterium_phosphoreum_S20_bc16__testmultiplegenomes.RAST.CDS.933

15. S adenosyl L methionine precorrin 1 C methyltransferase (P1CM)
   S-Adenosyl-L-methionine + Precorrin 1 <-> S-Adenosyl-L-homocysteine + dihydrosirohydrochlorin  (cytosol)
   Genes: Photobacterium_phosphoreum_S20_bc16__testmultiplegenomes.RAST.CDS.1513 or Photobacterium_phosphoreum_S20_bc16__testmultiplegenomes.RAST.CDS.933 or Photobacterium_phosphoreum_S20_bc16__testmultiplegenomes.RAST.CDS.3003

16. sirohydrochlorin dehydrogenase (NAD) (SHCHD2), EC 1.3.1.76
   dihydrosirohydrochlorin + NAD+ -> H+ + NADH + sirohydrochlorin  (cytosol)
   Genes: Photobacterium_phosphoreum_S20_bc16__testmultiplegenomes.RAST.CDS.1513 or Photobacterium_phosphoreum_S20_bc16__testmultiplegenomes.RAST.CDS.3119

17. sirohydrochlorin ferrochelatase (SHCHF), EC 4.99.1.4
   Fe2+ + sirohydrochlorin -> 3 H+ + Siroheme  (cytosol)
   Genes: Photobacterium_phosphoreum_S20_bc16__testmultiplegenomes.RAST.CDS.3119 or Photobacterium_phosphoreum_S20_bc16__testmultiplegenomes.RAST.CDS.1513